GMP biosynthesis in Profundibacter amoris

Class: Purine metabolism. Proteins placed by automatic annotation (unreviewed entries).

Sub-pathway: GMP from XMP (L-Gln route)
Step 1 of 1: GMP synthase (glutamine-hydrolyzing) (EC 6.3.5.2). Genes: guaA (BAR1_08290, A0A347ULL9)
  XMP + L-glutamine + ATP + H2O = GMP + L-glutamate + AMP + diphosphate + 2 H(+) [RHEA:11680]
